Organism: Sorghum bicolor
Source: MapMan bin assignment (PLAZA 5.0)

Membrane-associated (2):
LOC8083756, LOC8084990

Subgroup 2 (1):
LOC8073143

MapMan bin: Nucleotide metabolism > purines > GMP biosynthesis > AMP deaminase activities
Identifier: 6.1.2.1
Parent bin: Nucleotide metabolism > purines > GMP biosynthesis
Child terms with annotated genes: Nucleotide metabolism > purines > GMP biosynthesis > AMP deaminase activities > membrane-associated AMP deaminase (FAC1) (2); Nucleotide metabolism > purines > GMP biosynthesis > AMP deaminase activities > N6-methylated-AMP deaminase (MAPDA/ADAL) (1)
